# Tunturiibacter gelidiferens M8UP30

Carbohydrate-active enzymes of this genome, by CAZy family (locus or protein name [GenBank protein]).
Taxonomy ID: 3069689
Lineage: cellular organisms; Bacteria; Pseudomonadati; Acidobacteriota; Terriglobia; Terriglobales; Acidobacteriaceae; Tunturiibacter
Glycoside Hydrolases (GH) in 102 proteins; GlycosylTransferases (GT) in 61 proteins; Polysaccharide Lyases (PL) in 2 proteins; Carbohydrate Esterases (CE) in 6 proteins; Carbohydrate-Binding Modules (CBM) in 15 proteins

GH1
  RBB74_15250 [XWK53562.1]
  RBB74_20615 [XWK54570.1]
  RBB74_19365 [XWK54331.1]
GH2
  RBB74_03170 [XWK55323.1]
  RBB74_14870 [XWK53489.1]
  RBB74_00590 [XWK54840.1]
  RBB74_11040 [XWK52763.1]
  RBB74_10415 [XWK56686.1]
GH2+CBM32+CBM32+CBM32+CBM32+GH64
  RBB74_15545 [XWK53615.1]
GH3
  RBB74_04015 (BglX) [XWK55482.1]
  RBB74_15335 [XWK53579.1]
  RBB74_13370 (fragment) [XWK53206.1]
  RBB74_04005 [XWK55480.1]
  RBB74_04745 [XWK55618.1]
  RBB74_14070 [XWK53336.1]
  RBB74_10175 [XWK56640.1]
  RBB74_19675 [XWK54389.1]
  RBB74_14455 [XWK53412.1]
  RBB74_20825 [XWK54612.1]
  RBB74_13365 (fragment) [XWK53205.1]
GH5
  RBB74_18200 [XWK54109.1]
  RBB74_12450 [XWK53032.1]
GH9
  RBB74_10090 [XWK56625.1]
GH13
  RBB74_19850 [XWK54424.1]
  RBB74_11775 [XWK52900.1]
  RBB74_20755 [XWK54598.1]
  RBB74_19845 [XWK54423.1]
  RBB74_01005 [XWK54912.1]
  RBB74_01010 (TreS) [XWK54913.1]
  RBB74_19070 [XWK54278.1]
  RBB74_08515 (TreY) [XWK56815.1]
  RBB74_14260 [XWK53374.1]
  RBB74_01075 (fragment) [XWK54926.1]
GH15
  RBB74_08510 [XWK56326.1]
  RBB74_04915 [XWK55649.1]
GH16
  RBB74_07650 [XWK56167.1]
GH18
  RBB74_06830 [XWK56011.1]
  RBB74_10075 [XWK56622.1]
GH18+CE4+GT2
  RBB74_14415 [XWK53404.1]
GH20
  RBB74_11060 [XWK52767.1]
  RBB74_00935 [XWK54900.1]
  RBB74_14325 [XWK53387.1]
GH23
  RBB74_09060 [XWK56426.1]
  RBB74_07570 [XWK56151.1]
GH23+CBM50+CBM50
  RBB74_03310 [XWK55351.1]
GH27
  RBB74_01155 [XWK54942.1]
  RBB74_04980 [XWK55661.1]
  RBB74_01335 [XWK54974.1]
GH27+CBM35+CBM35
  RBB74_20095 [XWK54468.1]
  RBB74_14175 [XWK53357.1]
GH28
  RBB74_14970 [XWK53507.1]
GH29
  RBB74_14795 [XWK53475.1]
  RBB74_14710 [XWK53460.1]
GH31
  RBB74_03815 [XWK55445.1]
  RBB74_10180 [XWK56641.1]
GH32
  RBB74_16975 [XWK53880.1]
GH35
  RBB74_01470 [XWK55001.1]
GH36
  RBB74_20125 [XWK54474.1]
  RBB74_14135 [XWK53349.1]
  RBB74_20105 [XWK54470.1]
  RBB74_03965 [XWK55472.1]
GH38
  RBB74_09860 [XWK56579.1]
GH39
  RBB74_17100 [XWK53905.1]
  RBB74_17095 [XWK53904.1]
GH42
  RBB74_10190 [XWK56643.1]
GH43
  RBB74_08360 [XWK56301.1]
GH44
  RBB74_04070 [XWK55491.1]
GH51
  RBB74_14780 [XWK53472.1]
GH55
  RBB74_09445 [XWK56498.1]
GH57
  RBB74_01700 [XWK55045.1]
  RBB74_09825 [XWK56572.1]
GH77
  RBB74_11100 (MalQ) [XWK52774.1]
GH79
  RBB74_01365 [XWK54980.1]
GH87
  RBB74_03445 [XWK55376.1]
GH89
  RBB74_08275 [XWK56285.1]
GH92
  RBB74_06835 [XWK56012.1]
GH95
  RBB74_20130 [XWK54475.1]
  RBB74_14140 [XWK53350.1]
  RBB74_10185 [XWK56642.1]
GH97
  RBB74_14150 [XWK53352.1]
GH105
  RBB74_10425 [XWK56688.1]
GH110
  RBB74_15520 [XWK53610.1]
GH125
  RBB74_06840 [XWK56013.1]
GH144
  RBB74_03680 [XWK55421.1]
  RBB74_19195 [XWK54302.1]
GH146
  RBB74_01480 [XWK55003.1]
GH171
  RBB74_14340 [XWK56854.1]
GHnc
  RBB74_13360 [XWK53204.1]
  RBB74_00995 (fragment) [XWK54910.1]
  RBB74_12240 (fragment) [XWK52991.1]
  RBB74_18195 [XWK54108.1]
  RBB74_20010 [XWK54453.1]
  RBB74_01610 [XWK55027.1]
  RBB74_17935 [XWK54061.1]
  RBB74_10410 [XWK56685.1]
GT2
  RBB74_19470 [XWK54352.1]
  RBB74_21445 [XWK54724.1]
  RBB74_10835 [XWK56765.1]
  RBB74_11685 [XWK52882.1]
  RBB74_19615 [XWK54378.1]
  RBB74_19480 [XWK54353.1]
  RBB74_11395 (BcsA) [XWK52828.1]
  RBB74_19545 [XWK54366.1]
  RBB74_13400 [XWK53212.1]
  RBB74_16070 [XWK53710.1]
  RBB74_00005 [XWK54726.1]
  RBB74_02335 [XWK55165.1]
  RBB74_11525 [XWK52854.1]
  RBB74_01575 [XWK55020.1]
  RBB74_09395 [XWK56488.1]
  RBB74_07740 [XWK56807.1]
  RBB74_01270 [XWK54962.1]
  RBB74_21345 [XWK54707.1]
  RBB74_15020 [XWK53517.1]
  RBB74_13640 [XWK53259.1]
  RBB74_09630 [XWK56533.1]
GT4
  RBB74_19485 [XWK54354.1]
  RBB74_11810 [XWK52907.1]
  RBB74_11815 [XWK52908.1]
  RBB74_01085 [XWK54928.1]
  RBB74_13925 [XWK53313.1]
  RBB74_19520 [XWK54361.1]
  RBB74_13395 [XWK53211.1]
  RBB74_19515 [XWK54360.1]
  RBB74_12195 (fragment) [XWK52982.1]
  RBB74_13185 [XWK53171.1]
  RBB74_00015 [XWK54728.1]
  RBB74_14465 (BshA) [XWK53414.1]
  RBB74_19460 [XWK54350.1]
  RBB74_11025 (GlgA) [XWK52760.1]
  RBB74_12225 [XWK52988.1]
  RBB74_11805 [XWK52906.1]
  RBB74_12235 [XWK52990.1]
GT5
  RBB74_16325 (GlgA) [XWK53757.1]
GT9
  RBB74_19125 [XWK54288.1]
GT19
  RBB74_11130 (LpxB) [XWK56835.1]
GT21
  RBB74_03850 [XWK55452.1]
  RBB74_02485 (HpnI) [XWK55194.1]
  RBB74_09775 [XWK56562.1]
GT26
  RBB74_15650 [XWK53634.1]
  RBB74_12245 [XWK52992.1]
GT28
  RBB74_17270 (MurG) [XWK56881.1]
GT30
  RBB74_19115 [XWK56892.1]
GT35
  RBB74_04530 (GlgP) (fragment) [XWK55576.1]
GT51
  RBB74_10710 [XWK56741.1]
  RBB74_07940 [XWK56221.1]
GT60
  RBB74_11345 [XWK52819.1]
GT81
  RBB74_08505 [XWK56325.1]
GT84+GH189
  RBB74_10475 [XWK56697.1]
GT119
  RBB74_07720 (RodA) [XWK56181.1]
  RBB74_17275 (FtsW) [XWK53937.1]
GTnc
  RBB74_01555 [XWK55017.1]
  RBB74_21450 [XWK54725.1]
  RBB74_08740 [XWK56363.1]
  RBB74_04100 [XWK55496.1]
PL38
  RBB74_10520 [XWK56705.1]
  RBB74_05850 [XWK55830.1]
CE4
  RBB74_00105 [XWK54746.1]
CE9
  RBB74_20550 (NagA) [XWK54557.1]
CE11
  RBB74_02615 (LpxC) [XWK55218.1]
CE14
  RBB74_18490 (Bshb1) [XWK54163.1]
CE20
  RBB74_02790 [XWK55251.1]
CBM6
  RBB74_18665 [XWK54198.1]
CBM13
  RBB74_12285 [XWK53000.1]
CBM41+CBM41+CBM41+CBM48+GH13
  RBB74_09605 (PulA) [XWK56528.1]
CBM48+GH13
  RBB74_08520 (TreZ) [XWK56327.1]
  RBB74_14265 (GlgX) [XWK53375.1]
  RBB74_20015 (GlgX) [XWK54454.1]
CBM50
  RBB74_00640 [XWK54850.1]
CBM67+CBM67+GH78
  RBB74_00990 [XWK54909.1]
CBM96+CBM12+CBM12+CBM12+CBM12
  RBB74_10555 [XWK56712.1]